Quorum sensing - Vibrio owensii
KEGG pathway vow02024
Organism: Vibrio owensii (Prokaryotes > Bacteria > other Gammaproteobacteria > Vibrio)
Projected from a reference pathway through KEGG orthologs, so not all of it need apply to this organism.
Class: Cellular Processes > Cellular community - prokaryotes

Quorum sensing (QS) is a regulatory system that allows bacteria to share information about cell density and adjust gene expression accordingly. All QS bacteria produce and release chemical signal molecules called autoinducers (AIs) that increase in concentration as a function of cell density. The most commonly studied AIs belong to one of the following three categories: acylated homoserine lactones, also referred to as AI-1, used by Gram-negative bacteria; peptide signals, used by Gram-positive bacteria; and AI-2, used by both Gram-negative and Gram-positive bacteria. QS can be divided into at least 4 steps: production of AIs by the bacterial cell; release of AIs, either actively or passively, into the surrounding environment; recognition of AIs by specific receptors; and leading to changes in gene regulation once they exceed a threshold concentration. The processes controlled by QS include virulence, competence, conjugation, antibiotic production, motility, sporulation, and biofilm formation.

## Interactions and regulation (reference wiring, genes placed by orthology)
Key: -> activation, -| inhibition, => induced expression, =| repressed expression, --- binding, -+- dissociation, ..> indirect effect, -/- lost interaction, ... state change.
A9237_11235 [luxS] is linked to the complex of A9237_19105 [luxQ] + A9237_19100 [luxP] via AI-2
the complex of A9237_19105 [luxQ] + A9237_19100 [luxP] -> A9237_13580 [luxU] (phosphorylation)
A9237_13580 [luxU] -> A9237_13575 [luxO] (phosphorylation)
A9237_14455 [ainS] is linked to A9237_14450 [luxN] via N-(3-Hydroxybutanoyl)-L-homoserine lactone
A9237_14450 [luxN] -> A9237_13580 [luxU] (phosphorylation)
A9237_22180 [cqsA] is linked to A9237_22185 [cqsS] via CAI-1
A9237_22185 [cqsS] -> A9237_13580 [luxU] (phosphorylation)
A9237_09900 [aphA] =| A9237_11350 [hapR]
A9237_11235 [luxS] is linked to R-THMF (relation type not given)
A9237_09755 [crp]/A9237_18190 [crp] => A9237_10065 [zur]/A9237_23675 [zur]

## Genes
A9237_11235: S-ribosylhomocysteine lyase [K07173; EC 4.4.1.21]
A9237_19100: ABC transporter substrate-binding protein [K10910]
A9237_19105: ATPase [K10909; EC 2.7.13.3, 3.1.3.-]
A9237_14455: acyl-homoserine-lactone synthase [K13062; EC 2.3.1.184]
A9237_14450: hybrid sensor histidine kinase/response regulator [K15850; EC 2.7.13.3, 3.1.3.-]
A9237_22180: CAI-1 autoinducer synthase [K10915; EC 2.3.-.-]
A9237_22185: two-component system sensor histidine kinase/response regulator [K10916; EC 2.7.13.3, 3.1.3.-]
A9237_13580: phosphorelay protein LuxU [K10911]
A9237_13575: sigma-54-dependent Fis family transcriptional regulator [K10912]
A9237_09655: RNA-binding protein Hfq [K03666]
A9237_11350: LuxR family transcriptional regulator [K10913]
A9237_09900: transcriptional regulator [K10917]
A9237_14490: anthranilate synthase component I [K01657; EC 4.1.3.27]
A9237_14485: anthranilate synthase component II [K01658; EC 4.1.3.27]
A9237_00070: 3-deoxy-7-phosphoheptulonate synthase [K01626; EC 2.5.1.54]
A9237_05675: 3-deoxy-7-phosphoheptulonate synthase [K01626; EC 2.5.1.54]
A9237_23025: 3-deoxy-7-phosphoheptulonate synthase [K01626; EC 2.5.1.54]
A9237_13245: glutamate decarboxylase [K01580; EC 4.1.1.15]
A9237_15890: amino acid transporter [K20265]
A9237_01115: spermidine/putrescine ABC transporter substrate-binding protein [K02055]
A9237_01090: polyamine ABC transporter permease [K02053]
A9237_01095: ABC transporter permease [K02054]
A9237_01100: spermidine/putrescine ABC transporter ATP-binding protein [K02052]
A9237_03125: long-chain-fatty-acid--CoA ligase [K01897; EC 6.2.1.3]
A9237_03955: long-chain-fatty-acid--CoA ligase [K01897; EC 6.2.1.3]
A9237_06480: long-chain fatty acid--CoA ligase [K01897; EC 6.2.1.3]
A9237_11820: AMP-dependent synthetase [K01897; EC 6.2.1.3]
A9237_09755: transcriptional regulator Crp [K10914]
A9237_18190: cyclic nucleotide-binding protein [K10914]
A9237_10065: transcriptional repressor [K09823]
A9237_23675: transcriptional repressor [K09823]
A9237_14690: GTP cyclohydrolase [K01497; EC 3.5.4.25]
A9237_26250: GTP cyclohydrolase II [K01497; EC 3.5.4.25]
A9237_05010: riboflavin biosynthesis protein RibD [K11752; EC 3.5.4.26, 1.1.1.193]
A9237_16030: hypothetical protein [K09936]
A9237_16035: hypothetical protein [K09936]
A9237_01020: peptide ABC transporter substrate-binding protein [K15580]
A9237_13615: oligopeptide ABC transporter substrate-binding protein OppA [K15580]
A9237_26155: oligopeptide ABC transporter substrate-binding protein OppA [K15580]
oppB (A9237_01025): oligopeptide transporter permease [K15581]
oppB (A9237_13620): oligopeptide transporter permease [K15581]
A9237_01030: peptide ABC transporter permease [K15582]
A9237_13625: peptide ABC transporter permease [K15582]
oppD (A9237_01035): ABC transporter ATP-binding protein [K15583]
oppD (A9237_13630): oligopeptide ABC transporter ATP-binding protein OppD [K15583]
A9237_17895: microcin C ABC transporter ATP-binding protein [K10823]
A9237_01040: ABC transporter ATP-binding protein [K10823]
A9237_13635: oligopeptide ABC transporter ATP-binding protein OppF [K10823]
A9237_02805: ABC transporter substrate-binding protein [K02035]
A9237_07930: nickel/dipeptide/oligopeptide ABC transporter substrate-binding protein [K02035]
A9237_11515: peptide ABC transporter substrate-binding protein [K02035]
A9237_02800: transporter [K02033]
A9237_07925: ABC transporter permease [K02033]
A9237_11510: peptide ABC transporter permease [K02033]
A9237_07920: ABC transporter permease [K02034]
A9237_11505: peptide ABC transporter permease [K02034]
A9237_02815: ABC transporter ATP-binding protein [K02031]
A9237_07365: ABC transporter ATP-binding protein [K02031]
A9237_07935: ABC transporter ATP-binding protein [K02031]
A9237_11500: ABC transporter ATP-binding protein [K02031]
A9237_26240: ABC transporter ATP-binding protein [K02031]
A9237_07360: ABC transporter ATP-binding protein [K02032]
A9237_11495: ABC transporter ATP-binding protein [K02032]
A9237_26235: ABC transporter ATP-binding protein [K02032]
A9237_08325: membrane protein insertase YidC [K03217]
A9237_16120: alkaline serine protease [K14645; EC 3.4.21.-]
A9237_17230: peptidase S8 [K14645; EC 3.4.21.-]
A9237_09090: protein translocase subunit SecE [K03073]
A9237_11615: preprotein translocase subunit SecG [K03075]
A9237_06835: preprotein translocase subunit SecY [K03076]
A9237_05415: preprotein translocase subunit YajC [K03210]
A9237_06055: preprotein translocase subunit SecA [K03070; EC 7.4.2.8]
A9237_08870: signal recognition particle-docking protein FtsY [K03110]
A9237_09510: protein-export protein SecB [K03071]
A9237_11250: signal recognition particle protein [K03106; EC 3.6.5.4]
